Organism: Galdieria sulphuraria
Source: MapMan bin assignment (Mercator4 X4, Ensembl Plants 39)

Genes assigned to this bin (1):
- Gasu_00910 (DNA methyltransferase 1-associated protein 1)

MapMan bin: Chromatin organisation > chromatin remodeling complexes > SWR1 complex > SWC4 recruitment factor
Identifier: 12.4.4.6
Parent bin: Chromatin organisation > chromatin remodeling complexes > SWR1 complex
